Metabolism of xenobiotics by cytochrome P450 - Anguilla anguilla (European eel)
KEGG pathway aang00980
Organism: Anguilla anguilla (European eel) (Eukaryotes > Animals > Fishes > other Teleostei)
Genes are placed on KEGG's reference pathway by orthology. The organism may not use every step.
Class: Metabolism > Xenobiotics biodegradation and metabolism

Reactions:
- (1R,2S)-Naphthalene 1,2-oxide => (1R)-Hydroxy-(2R)-glutathionyl-1,2-dihydronaphthalene. (1R,2S)-Naphthalene 1,2-oxide + Glutathione <=> (1R)-Hydroxy-(2R)-glutathionyl-1,2-dihydronaphthalene (R07002, EC 2.5.1.18). Catalysed by glutathione S-transferase: gstt2 (118206843), 118207796, 118207797, gstt1b (118212792), mgst3b (118213628), 118217612, 118218686, 118231768, 118233362, 118233364, gstt1a (118237188); glutathione S-transferase kappa 1: 118229068; glutathione S-transferase P: 118228221.
- (1R,2S)-Naphthalene 1,2-oxide => 1,2-Dihydronaphthalene-1,2-diol. (1R,2S)-Naphthalene 1,2-oxide + H2O <=> 1,2-Dihydronaphthalene-1,2-diol (R07013, EC 3.3.2.9). Catalysed by microsomal epoxide hydrolase: ephx5 (118217958), ephx1 (118230719).
- 1,2-Dihydronaphthalene-1,2-diol => Naphthalene-1,2-diol. 1,2-Dihydronaphthalene-1,2-diol + NADP+ <=> Naphthalene-1,2-diol + NADPH + H+ (R07015, EC 1.3.1.20). Catalysed by dihydrodiol dehydrogenase / D-xylose 1-dehydrogenase (NADP): dhdh.2 (118227383), 118227384, 118227424.
- (1S,2R)-Naphthalene 1,2-oxide => (1R)-Glutathionyl-(2R)-hydroxy-1,2-dihydronaphthalene. (1S,2R)-Naphthalene 1,2-oxide + Glutathione <=> (1R)-Glutathionyl-(2R)-hydroxy-1,2-dihydronaphthalene (R07003, EC 2.5.1.18). Catalysed by glutathione S-transferase: gstt2, 118207796, 118207797, gstt1b, mgst3b, 118217612, 118218686, 118231768, 118233362, 118233364, gstt1a; glutathione S-transferase kappa 1: 118229068; glutathione S-transferase P: 118228221.
- (1S,2R)-Naphthalene 1,2-oxide => (1S)-Hydroxy-(2S)-glutathionyl-1,2-dihydronaphthalene. (1S,2R)-Naphthalene 1,2-oxide + Glutathione <=> (1S)-Hydroxy-(2S)-glutathionyl-1,2-dihydronaphthalene (R07004, EC 2.5.1.18). Catalysed by glutathione S-transferase: gstt2, 118207796, 118207797, gstt1b, mgst3b, 118217612, 118218686, 118231768, 118233362, 118233364, gstt1a; glutathione S-transferase kappa 1: 118229068; glutathione S-transferase P: 118228221.
- (1S,2R)-Naphthalene 1,2-oxide => 1,2-Dihydronaphthalene-1,2-diol. (1S,2R)-Naphthalene 1,2-oxide + H2O <=> 1,2-Dihydronaphthalene-1,2-diol (R07014, EC 3.3.2.9). Catalysed by microsomal epoxide hydrolase: ephx5, ephx1.
- 1-Nitronaphthalene-7,8-oxide => 1-Nitro-7-hydroxy-8-glutathionyl-7,8-dihydronaphthalene. 1-Nitronaphthalene-7,8-oxide + Glutathione <=> 1-Nitro-7-hydroxy-8-glutathionyl-7,8-dihydronaphthalene (R07023, EC 2.5.1.18). Catalysed by glutathione S-transferase: gstt2, 118207796, 118207797, gstt1b, mgst3b, 118217612, 118218686, 118231768, 118233362, 118233364, gstt1a; glutathione S-transferase kappa 1: 118229068; glutathione S-transferase P: 118228221.
- 1-Nitronaphthalene-7,8-oxide => 1-Nitro-7-glutathionyl-8-hydroxy-7,8-dihydronaphthalene. 1-Nitronaphthalene-7,8-oxide + Glutathione <=> 1-Nitro-7-glutathionyl-8-hydroxy-7,8-dihydronaphthalene (R07024, EC 2.5.1.18). Catalysed by glutathione S-transferase: gstt2, 118207796, 118207797, gstt1b, mgst3b, 118217612, 118218686, 118231768, 118233362, 118233364, gstt1a; glutathione S-transferase kappa 1: 118229068; glutathione S-transferase P: 118228221.
- 1-Nitronaphthalene-5,6-oxide => 1-Nitro-5-hydroxy-6-glutathionyl-5,6-dihydronaphthalene. 1-Nitronaphthalene-5,6-oxide + Glutathione <=> 1-Nitro-5-hydroxy-6-glutathionyl-5,6-dihydronaphthalene (R07025, EC 2.5.1.18). Catalysed by glutathione S-transferase: gstt2, 118207796, 118207797, gstt1b, mgst3b, 118217612, 118218686, 118231768, 118233362, 118233364, gstt1a; glutathione S-transferase kappa 1: 118229068; glutathione S-transferase P: 118228221.
- 1-Nitronaphthalene-5,6-oxide => 1-Nitro-5-glutathionyl-6-hydroxy-5,6-dihydronaphthalene. 1-Nitronaphthalene-5,6-oxide + Glutathione <=> 1-Nitro-5-glutathionyl-6-hydroxy-5,6-dihydronaphthalene (R07026, EC 2.5.1.18). Catalysed by glutathione S-transferase: gstt2, 118207796, 118207797, gstt1b, mgst3b, 118217612, 118218686, 118231768, 118233362, 118233364, gstt1a; glutathione S-transferase kappa 1: 118229068; glutathione S-transferase P: 118228221.
- 1-Nitronaphthalene-5,6-oxide => 1-Nitro-5,6-dihydroxy-dihydronaphthalene. 1-Nitronaphthalene-5,6-oxide + H2O <=> 1-Nitro-5,6-dihydroxy-dihydronaphthalene (R07027, EC 3.3.2.9). Catalysed by microsomal epoxide hydrolase: ephx5, ephx1.
- Bromobenzene-3,4-oxide => 3,4-Dihydro-3-hydroxy-4-S-glutathionyl bromobenzene. Bromobenzene-3,4-oxide + Glutathione <=> 3,4-Dihydro-3-hydroxy-4-S-glutathionyl bromobenzene (R07069, EC 2.5.1.18). Catalysed by glutathione S-transferase: gstt2, 118207796, 118207797, gstt1b, mgst3b, 118217612, 118218686, 118231768, 118233362, 118233364, gstt1a; glutathione S-transferase kappa 1: 118229068; glutathione S-transferase P: 118228221.
- Bromobenzene-3,4-oxide => Bromobenzene-3,4-dihydrodiol. Bromobenzene-3,4-oxide + H2O <=> Bromobenzene-3,4-dihydrodiol (R07071, EC 3.3.2.9). Catalysed by microsomal epoxide hydrolase: ephx5, ephx1.
- Bromobenzene-2,3-oxide => 2,3-Dihydro-2-S-glutathionyl-3-hydroxy bromobenzene. Bromobenzene-2,3-oxide + Glutathione <=> 2,3-Dihydro-2-S-glutathionyl-3-hydroxy bromobenzene (R07070, EC 2.5.1.18). Catalysed by glutathione S-transferase: gstt2, 118207796, 118207797, gstt1b, mgst3b, 118217612, 118218686, 118231768, 118233362, 118233364, gstt1a; glutathione S-transferase kappa 1: 118229068; glutathione S-transferase P: 118228221.
- Bromobenzene-2,3-oxide => Bromobenzene-2,3-dihydrodiol. Bromobenzene-2,3-oxide + H2O <=> Bromobenzene-2,3-dihydrodiol (R07072, EC 3.3.2.9). Catalysed by microsomal epoxide hydrolase: ephx5, ephx1.
- Benzo[a]pyrene => Benzo[a]pyrene-4,5-oxide + Benzo[a]pyrene-9,10-oxide + Benzo[a]pyrene-7,8-oxide. Benzo[a]pyrene + NADPH + Oxygen + H+ <=> Benzo[a]pyrene-9,10-oxide + NADP+ + H2O (R07079, EC 1.14.14.1). Catalysed by cytochrome P450 family 1 subfamily B1: cyp1b1 (118218479).
- Benzo[a]pyrene-7,8-oxide => Benzo[a]pyrene-7,8-dihydrodiol. Benzo[a]pyrene-7,8-oxide + H2O <=> Benzo[a]pyrene-7,8-dihydrodiol (R07082, EC 3.3.2.9). Catalysed by microsomal epoxide hydrolase: ephx5, ephx1.
- Benzo[a]pyrene-7,8-dihydrodiol => 7,8-Dihydro-7-hydroxy-8-S-glutathionyl-benzo[a]pyrene. Benzo[a]pyrene-7,8-dihydrodiol + Glutathione <=> 7,8-Dihydro-7-hydroxy-8-S-glutathionyl-benzo[a]pyrene + H2O (R07084, EC 2.5.1.18). Catalysed by glutathione S-transferase: gstt2, 118207796, 118207797, gstt1b, mgst3b, 118217612, 118218686, 118231768, 118233362, 118233364, gstt1a; glutathione S-transferase kappa 1: 118229068; glutathione S-transferase P: 118228221.
- Benzo[a]pyrene-7,8-dihydrodiol => Benzo[a]pyrene-7,8-dihydrodiol-9,10-oxide. Benzo[a]pyrene-7,8-dihydrodiol + NADPH + Oxygen + H+ <=> Benzo[a]pyrene-7,8-dihydrodiol-9,10-oxide + NADP+ + H2O (R07085, EC 1.14.14.1). Catalysed by cytochrome P450 family 1 subfamily B1: cyp1b1.
- 9-Hydroxybenzo[a]pyrene => 9-Hydroxybenzo[a]pyrene-4,5-oxide. 9-Hydroxybenzo[a]pyrene + NADPH + Oxygen + H+ <=> 9-Hydroxybenzo[a]pyrene-4,5-oxide + NADP+ + H2O (R07087, EC 1.14.14.1). Catalysed by cytochrome P450 family 1 subfamily B1: cyp1b1.
- Benzo[a]pyrene-4,5-oxide => 4,5-Dihydro-4-hydroxy-5-S-glutathionyl-benzo[a]pyrene. Benzo[a]pyrene-4,5-oxide + Glutathione <=> 4,5-Dihydro-4-hydroxy-5-S-glutathionyl-benzo[a]pyrene (R07083, EC 2.5.1.18). Catalysed by glutathione S-transferase: gstt2, 118207796, 118207797, gstt1b, mgst3b, 118217612, 118218686, 118231768, 118233362, 118233364, gstt1a; glutathione S-transferase kappa 1: 118229068; glutathione S-transferase P: 118228221.
- Benzo[a]pyrene => Benzo[a]pyrene-4,5-oxide + Benzo[a]pyrene-9,10-oxide + Benzo[a]pyrene-7,8-oxide. Benzo[a]pyrene + NADPH + Oxygen + H+ <=> Benzo[a]pyrene-7,8-oxide + NADP+ + H2O (R07080, EC 1.14.14.1). Catalysed by cytochrome P450 family 1 subfamily B1: cyp1b1.
- Benzo[a]pyrene => Benzo[a]pyrene-4,5-oxide + Benzo[a]pyrene-9,10-oxide + Benzo[a]pyrene-7,8-oxide. Benzo[a]pyrene + NADPH + Oxygen + H+ <=> Benzo[a]pyrene-4,5-oxide + NADP+ + H2O (R07081, EC 1.14.14.1). Catalysed by cytochrome P450 family 1 subfamily B1: cyp1b1.
- 2,2-Dichloroacetaldehyde => S-(2,2-Dichloro-1-hydroxy)ethyl glutathione. 2,2-Dichloroacetaldehyde + Glutathione <=> S-(2,2-Dichloro-1-hydroxy)ethyl glutathione (R07091, EC 2.5.1.18). Catalysed by glutathione S-transferase: gstt2, 118207796, 118207797, gstt1b, mgst3b, 118217612, 118218686, 118231768, 118233362, 118233364, gstt1a; glutathione S-transferase kappa 1: 118229068; glutathione S-transferase P: 118228221.
- 1,1-Dichloroethylene epoxide => 2-(S-Glutathionyl)acetyl chloride. 1,1-Dichloroethylene epoxide + Glutathione <=> 2-(S-Glutathionyl)acetyl chloride + Hydrochloric acid (R07092, EC 2.5.1.18). Catalysed by glutathione S-transferase: gstt2, 118207796, 118207797, gstt1b, mgst3b, 118217612, 118218686, 118231768, 118233362, 118233364, gstt1a; glutathione S-transferase kappa 1: 118229068; glutathione S-transferase P: 118228221.
- 2-(S-Glutathionyl)acetyl chloride => 2-(S-Glutathionyl)acetyl glutathione. 2-(S-Glutathionyl)acetyl chloride + Glutathione <=> 2-(S-Glutathionyl)acetyl glutathione + Hydrochloric acid (R07094, EC 2.5.1.18). Catalysed by glutathione S-transferase: gstt2, 118207796, 118207797, gstt1b, mgst3b, 118217612, 118218686, 118231768, 118233362, 118233364, gstt1a; glutathione S-transferase kappa 1: 118229068; glutathione S-transferase P: 118228221.
- Chloroacetyl chloride => S-(2-Chloroacetyl)glutathione. Chloroacetyl chloride + Glutathione <=> S-(2-Chloroacetyl)glutathione + Hydrochloric acid (R07093, EC 2.5.1.18). Catalysed by glutathione S-transferase: gstt2, 118207796, 118207797, gstt1b, mgst3b, 118217612, 118218686, 118231768, 118233362, 118233364, gstt1a; glutathione S-transferase kappa 1: 118229068; glutathione S-transferase P: 118228221.
- Chloral hydrate => Trichloroacetate. Chloral hydrate + NAD+ <=> Trichloroacetate + NADH + H+ (R07104, EC 1.2.1.5). Catalysed by aldehyde dehydrogenase (NAD(P)+): aldh3b1 (118216567), aldh3b4 (118237212).
- Chloral hydrate => Trichloroethanol. Chloral hydrate + NADH + H+ <=> Trichloroethanol + NAD+ + H2O (R07105, EC 1.1.1.1). Catalysed by S-(hydroxymethyl)glutathione dehydrogenase / alcohol dehydrogenase: 118226781, 118226782, 118228226.
- Trichloroethanol <=> Trichloroethanol glucuronide. Trichloroethanol + UDP-glucuronate <=> Trichloroethanol glucuronide + UDP (R07106, EC 2.4.1.17). Catalysed by glucuronosyltransferase: ugt5e1 (118207666), 118213040, 118214724, 118214725, 118215312, 118215445, 118219474, 118223643, 118227637, 118227638, 118227639.
- Trichloroethene => S-(1,2-Dichlorovinyl)glutathione. Trichloroethene + Glutathione <=> S-(1,2-Dichlorovinyl)glutathione + Hydrochloric acid (R07100, EC 2.5.1.18). Catalysed by glutathione S-transferase: gstt2, 118207796, 118207797, gstt1b, mgst3b, 118217612, 118218686, 118231768, 118233362, 118233364, gstt1a; glutathione S-transferase kappa 1: 118229068; glutathione S-transferase P: 118228221.
- 2-Bromoacetaldehyde => S-(Formylmethyl)glutathione. 2-Bromoacetaldehyde + Glutathione <=> S-(Formylmethyl)glutathione + Hydrobromic acid (R07116, EC 2.5.1.18). Catalysed by glutathione S-transferase: gstt2, 118207796, 118207797, gstt1b, mgst3b, 118217612, 118218686, 118231768, 118233362, 118233364, gstt1a; glutathione S-transferase kappa 1: 118229068; glutathione S-transferase P: 118228221.
- 1,2-Dibromoethane => Glutathione episulfonium ion. 1,2-Dibromoethane + Glutathione + H+ <=> Glutathione episulfonium ion + 2 Hydrobromic acid (R07113, EC 2.5.1.18). Catalysed by glutathione S-transferase: gstt2, 118207796, 118207797, gstt1b, mgst3b, 118217612, 118218686, 118231768, 118233362, 118233364, gstt1a; glutathione S-transferase kappa 1: 118229068; glutathione S-transferase P: 118228221.
- Aflatoxin B1-exo-8,9-epoxide => Aflatoxin B1exo-8,9-epoxide-GSH. Aflatoxin B1-exo-8,9-epoxide + Glutathione <=> Aflatoxin B1exo-8,9-epoxide-GSH (R09409, EC 2.5.1.18). Catalysed by glutathione S-transferase: gstt2, 118207796, 118207797, gstt1b, mgst3b, 118217612, 118218686, 118231768, 118233362, 118233364, gstt1a; glutathione S-transferase kappa 1: 118229068; glutathione S-transferase P: 118228221.
- Aflatoxin B1-exo-8,9-epoxide => Aflatoxin B1 diol. Aflatoxin B1-exo-8,9-epoxide + H2O <=> Aflatoxin B1 diol (R09410, EC 3.3.2.9). Catalysed by microsomal epoxide hydrolase: ephx5, ephx1.
- Aflatoxin B1 dialdehyde <=> 1,2,3,4-Tetrahydro-alpha,7-dihydroxy-beta-(hydroxymethyl)-9-methoxy-3,4-dioxocyclopenta[c][1]benzopyran-6-propanal (R09412). Catalysed by aflatoxin B1 aldehyde reductase: akr7a3 (118211548).
- 1,2,3,4-Tetrahydro-alpha,7-dihydroxy-beta-(hydroxymethyl)-9-methoxy-3,4-dioxocyclopenta[c][1]benzopyran-6-propanal <=> 6-[2,3-Dihydroxy-1-(hydroxymethyl)propyl]-1,2-dihydro-7-hydroxy-9-methoxy-cyclopenta[c][1]benzopyran-3,4-dione (R09414). Catalysed by aflatoxin B1 aldehyde reductase: akr7a3.
- Aflatoxin B1 dialdehyde <=> alpha-(1,2-Dihydroxyethyl)-1,2,3,4-tetrahydro-7-hydroxy-9-methoxy-3,4-dioxocyclopenta[c][1]benzopyran-6-acetaldehyde (R09413). Catalysed by aflatoxin B1 aldehyde reductase: akr7a3.
- alpha-(1,2-Dihydroxyethyl)-1,2,3,4-tetrahydro-7-hydroxy-9-methoxy-3,4-dioxocyclopenta[c][1]benzopyran-6-acetaldehyde <=> 6-[2,3-Dihydroxy-1-(hydroxymethyl)propyl]-1,2-dihydro-7-hydroxy-9-methoxy-cyclopenta[c][1]benzopyran-3,4-dione (R09415). Catalysed by aflatoxin B1 aldehyde reductase: akr7a3.
- 7,12-Dimethylbenz[a]anthracene => 1a,11b-Dihydro-4,9-dimethylbenz[a]anthra[3,4-b]oxirene. 7,12-Dimethylbenz[a]anthracene + Oxygen + NADPH + H+ <=> 1a,11b-Dihydro-4,9-dimethylbenz[a]anthra[3,4-b]oxirene + H2O + NADP+ (R09416, EC 1.14.14.1). Catalysed by cytochrome P450 family 1 subfamily B1: cyp1b1.
- 1a,11b-Dihydro-4,9-dimethylbenz[a]anthra[3,4-b]oxirene => trans-3,4-Dihydro-3,4-dihydroxy-7,12-dimethylbenz[a]anthracene. 1a,11b-Dihydro-4,9-dimethylbenz[a]anthra[3,4-b]oxirene + H2O <=> trans-3,4-Dihydro-3,4-dihydroxy-7,12-dimethylbenz[a]anthracene (R09417, EC 3.3.2.9). Catalysed by microsomal epoxide hydrolase: ephx5, ephx1.
- trans-3,4-Dihydro-3,4-dihydroxy-7,12-dimethylbenz[a]anthracene => (1aalpha,2beta,3alpha,11calpha)-1a,2,3,11c-Tetrahydro-6,11-dimethylbenzo[6,7]phenanthro[3,4-b]oxirene-2,3-diol. trans-3,4-Dihydro-3,4-dihydroxy-7,12-dimethylbenz[a]anthracene + Oxygen + NADPH + H+ <=> (1aalpha,2beta,3alpha,11calpha)-1a,2,3,11c-Tetrahydro-6,11-dimethylbenzo[6,7]phenanthro[3,4-b]oxirene-2,3-diol + H2O + NADP+ (R09418, EC 1.14.14.1). Catalysed by cytochrome P450 family 1 subfamily B1: cyp1b1.
- 4-(N-Nitrosomethylamino)-1-(3-pyridyl)-1-butanone => 4-(Methylnitrosamino)-1-(3-pyridyl)-1-butanol. 4-(N-Nitrosomethylamino)-1-(3-pyridyl)-1-butanone + NADPH + H+ <=> 4-(Methylnitrosamino)-1-(3-pyridyl)-1-butanol + NADP+ (R09420, EC 1.1.1.146, 1.1.1.184). Catalysed by carbonyl reductase 1: cbr1 (118222361), cbr1l (118234863); corticosteroid 11-beta-dehydrogenase isozyme 1: 118229426.
- Links 4-(Methylnitrosamino)-1-(3-pyridyl)-1-butanol and 4-(Methylnitrosamino)-1-(3-pyridyl)-1-butanol glucuronide. 4-(Methylnitrosamino)-1-(3-pyridyl)-1-butanol + UDP-glucuronate <=> 4-(Methylnitrosamino)-1-(3-pyridyl)-1-butanol glucuronide + UDP (R09426, EC 2.4.1.17). Catalysed by glucuronosyltransferase: ugt5e1, 118213040, 118214724, 118214725, 118215312, 118215445, 118219474, 118223643, 118227637, 118227638, 118227639.
- Links 4-(Methylnitrosamino)-1-(3-pyridyl)-1-butanol and NNAL-N-glucuronide. 4-(Methylnitrosamino)-1-(3-pyridyl)-1-butanol + UDP-glucuronate <=> NNAL-N-glucuronide + UDP (R09427, EC 2.4.1.17). Catalysed by glucuronosyltransferase: ugt5e1, 118213040, 118214724, 118214725, 118215312, 118215445, 118219474, 118223643, 118227637, 118227638, 118227639.
- 7,12-Dimethylbenz[a]anthracene => 7,12-Dimethylbenz[a]anthracene 5,6-oxide. 7,12-Dimethylbenz[a]anthracene + Oxygen + NADPH + H+ <=> 7,12-Dimethylbenz[a]anthracene 5,6-oxide + H2O + NADP+ (R09442, EC 1.14.14.1). Catalysed by cytochrome P450 family 1 subfamily B1: cyp1b1.
- 7,12-Dimethylbenz[a]anthracene 5,6-oxide => trans-5,6-Dihydro-5,6-dihydroxy-7,12-dimethylbenz[a]anthracene. 7,12-Dimethylbenz[a]anthracene 5,6-oxide + H2O <=> trans-5,6-Dihydro-5,6-dihydroxy-7,12-dimethylbenz[a]anthracene (R09443, EC 3.3.2.9). Catalysed by microsomal epoxide hydrolase: ephx5, ephx1.
